Organism: Lactuca sativa
Source: MapMan bin assignment (PLAZA 5.0)

Genes assigned to this bin (3):
- Lsat_1_v5_gn_4_46221
- Lsat_1_v5_gn_7_36181
- Lsat_1_v5_gn_9_74901

MapMan bin: Protein homeostasis > protein quality control > mitochondrial Hsp70 chaperone system > co-chaperone (Hsp40)
Identifier: 19.1.3.2
Parent bin: Protein homeostasis > protein quality control > mitochondrial Hsp70 chaperone system
